Organism: Stenotrophomonas koreensis. Proteins placed by automatic annotation (unreviewed entries).

Sub-pathway: L-ornithine and urea from L-arginine
Step 1 of 1: arginase (EC 3.5.3.1). Genes: ABB25_09405 (A0A0R0BXF7)
  L-arginine + H2O = urea + L-ornithine [RHEA:20569]

Pathway: urea cycle (nitrogen metabolism) in Stenotrophomonas koreensis.
